Purine nucleoside salvage in Serpula lacrymans var. lacrymans S7.3

Class: Purine metabolism. Proteins placed by automatic annotation (unreviewed entries).

Other members. Genes: SERLA73DRAFT_179356 (F8PS48)
